A KEGG organism pathway
Organism: Paenibacillus amylolyticus (Prokaryotes > Bacteria > Bacilli > Paenibacillus)
Derived from the reference map by orthology, which does not show that the pathway is active here.

## Reactions
D-Glucose 1-phosphate => UDP-glucose. UTP + D-Glucose 1-phosphate <=> Diphosphate + UDP-glucose (R00289, EC 2.7.7.9). Catalysed by UTP--glucose-1-phosphate uridylyltransferase: galU (V6668_06635).
D-Arabinose <=> D-Ribulose (R01577, EC 5.3.1.3). Catalysed by L-fucose/D-arabinose isomerase: V6668_17085.
L-Arabinose <=> L-Ribulose (R01761, EC 5.3.1.4). Catalysed by L-arabinose isomerase: araA (V6668_29940).
L-Ribulose 5-phosphate <=> D-Xylulose 5-phosphate (R05850, EC 5.1.3.4). Catalysed by L-ribulose-5-phosphate 4-epimerase: V6668_29945.

Name of this pathway: Pentose and glucuronate interconversions - Paenibacillus amylolyticus
KEGG pathway pamy00040
Class: Metabolism > Carbohydrate metabolism
